Fatty acid biosynthesis in unclassified Prevotellaceae (metagenomic species pangenome msp_0972)
Subsystem of Gut microbiome atlas model msp_0972, a genome-scale metabolic model of unclassified Prevotellaceae (metagenomic species pangenome msp_0972). It holds 47 reactions.
The model file names no subsystems; reactions are grouped by the subsystem or pathway that their identifiers have in BiGG, VMH, KEGG or MetaCyc, so a group may be only a fragment of its pathway.

reaction | equation | compartment | EC | gene rule | PMID
rxn00533: Acetyl-CoA:carbon-dioxide ligase (ADP-forming) | ATP + Acetyl-CoA + H2CO3 ⇌ ADP + Phosphate + H+ + Malonyl-CoA | cytosol | 6.4.1.2 | - | -
rxn05465: malonyl-ACP:[acyl-carrier-protein] transferase | Malonyl-CoA + ACP ⇌ CoA + Malonyl-acyl-carrierprotein- | cytosol | 2.3.1.0, 2.3.1.39, 2.3.1.85, 2.3.1.86 | - | -
rxn05343: Octanoyl-[acyl-carrier protein]:malonyl-[acyl-carrier-protein] | H+ + Octanoyl-ACP + Malonyl-acyl-carrierprotein- → CO2 + 3-oxodecanoyl-acp + ACP | cytosol | 2.3.1.41, 2.3.1.85, 2.3.1.86, 2.3.1.179, 2.3.1.180 | - | -
rxn05338: (3R)-3-Hydroxydecanoyl-[acyl-carrier-protein]:NADP+ oxidoreductase | NADPH + H+ + 3-oxodecanoyl-acp → NADP + (R)-3-Hydroxydecanoyl-[acyl-carrier protein] | cytosol | 1.1.1.100, 2.3.1.85, 2.3.1.86 | - | -
rxn05333: (3R)-3-Hydroxybutanoyl-[acyl-carrier-protein] hydro-lyase | (R)-3-Hydroxydecanoyl-[acyl-carrier protein] ⇌ H2O + (2E)-Decenoyl-[acp] | cytosol | 2.3.1.85, 2.3.1.86, 4.2.1.58, 4.2.1.60, 4.2.1.61 | - | -
rxn05327: Decanoyl-[acyl-carrier protein]:malonyl-CoA | NADH + H+ + (2E)-Decenoyl-[acp] → NAD + Decanoyl-ACP | cytosol | 1.3.1.9, 2.3.1.86 | - | -
rxn05348: Decanoyl-[acyl-carrier protein]:malonyl-[acyl-carrier-protein] | H+ + Decanoyl-ACP + Malonyl-acyl-carrierprotein- → CO2 + 3-oxododecanoyl-acp + ACP | cytosol | 2.3.1.41, 2.3.1.85, 2.3.1.86, 2.3.1.179, 2.3.1.180 | - | -
rxn05340: (3R)-3-Hydroxydodecanoyl-[acyl-carrier-protein]:NADP+ oxidoreductase | NADPH + H+ + 3-oxododecanoyl-acp → NADP + D-3-Hydroxydodecanoyl-[acp] | cytosol | 1.1.1.100, 2.3.1.85, 2.3.1.86 | - | -
rxn05331: (3R)-3-Hydroxybutanoyl-[acyl-carrier-protein] hydro-lyase | D-3-Hydroxydodecanoyl-[acp] ⇌ H2O + (2E)-Dodecenoyl-[acp] | cytosol | 2.3.1.85, 2.3.1.86, 4.2.1.58, 4.2.1.60, 4.2.1.61 | - | -
rxn05324: Dodecanoyl-[acyl-carrier protein]:malonyl-CoA | NADH + H+ + (2E)-Dodecenoyl-[acp] → NAD + Dodecanoyl-ACP | cytosol | 1.3.1.9, 2.3.1.86 | - | -
rxn05345: dodecanoyl-[acyl-carrier-protein]:malonyl-[acyl-carrier-protein] | H+ + Dodecanoyl-ACP + Malonyl-acyl-carrierprotein- → CO2 + 3-oxotetradecanoyl-acp + ACP | cytosol | 2.3.1.41, 2.3.1.85, 2.3.1.86, 2.3.1.179, 2.3.1.180 | - | -
rxn05342: (3R)-3-Hydroxytetradecanoyl-[acyl-carrier-protein]:NADP+ | NADPH + H+ + 3-oxotetradecanoyl-acp → NADP + HMA | cytosol | 1.1.1.100, 2.3.1.85, 2.3.1.86 | - | -
rxn05335: (3R)-3-Hydroxypalmitoyl-[acyl-carrier-protein] hydro-lyase | HMA ⇌ H2O + (2E)-Tetradecenoyl-[acp] | cytosol | 2.3.1.85, 2.3.1.86, 4.2.1.61 | - | -
rxn05323: Tetradecanoyl-[acyl-carrier protein]:malonyl-CoA | NADH + H+ + (2E)-Tetradecenoyl-[acp] → NAD + Myristoyl-ACP | cytosol | 1.3.1.9, 2.3.1.86 | - | -
rxn05344: Tetradecanoyl-[acyl-carrier protein]:malonyl-[acyl-carrier-protein] | H+ + Myristoyl-ACP + Malonyl-acyl-carrierprotein- → CO2 + 3-oxohexadecanoyl-acp + ACP | cytosol | 2.3.1.41, 2.3.1.85, 2.3.1.86, 2.3.1.179, 2.3.1.180 | - | -
rxn05336: (3R)-3-Hydroxypalmitoyl-[acyl-carrier-protein]:NADP+ oxidoreductase | NADPH + H+ + 3-oxohexadecanoyl-acp → NADP + R-3-hydroxypalmitoyl-acyl-carrierprotein- | cytosol | 1.1.1.100, 2.3.1.85, 2.3.1.86 | - | -
rxn05332: (3R)-3-Hydroxypalmitoyl-[acyl-carrier-protein] hydro-lyase | R-3-hydroxypalmitoyl-acyl-carrierprotein- ⇌ H2O + (2E)-Hexadecenoyl-[acp] | cytosol | 2.3.1.85, 2.3.1.86, 4.2.1.61 | - | -
rxn05328: Hexadecanoyl-[acyl-carrier protein]:malonyl-CoA | NADH + H+ + (2E)-Hexadecenoyl-[acp] → NAD + hexadecanoyl-acp | cytosol | 1.3.1.9, 2.3.1.86 | - | -
rxn06033: Oleoyl-[acyl-carrier-protein] hydrolase | H2O + hexadecanoyl-acp → H+ + Palmitate + ACP | cytosol | 2.3.1.85, 3.1.2.14 | - | -
rxn00947: Palmitate:CoA ligase (AMP-forming) | ATP + CoA + H+ + Palmitate → PPi + AMP + Palmitoyl-CoA | cytosol | 6.2.1.3 | - | -
rxn05354: Hexadecanoyl-[acyl-carrier protein:malonyl-CoA | NADPH + H+ + (2E)-Hexadecenoyl-[acp] → NADP + hexadecanoyl-acp | cytosol | 1.3.1.10, 2.3.1.85 | - | -
rxn08434: fatty-acyl-ACP hydrolase | H2O + Myristoyl-ACP → H+ + Myristic acid + ACP | cytosol | 3.1.2.14 | - | -
rxn05351: Tetradecanoyl-[acyl-carrier protein]:malonyl-CoA | NADPH + H+ + (2E)-Tetradecenoyl-[acp] → NADP + Myristoyl-ACP | cytosol | 1.3.1.10, 2.3.1.85 | - | -
rxn06556: Dodecanoyl-[acyl-carrier-protein] hydrolase | H2O + Dodecanoyl-ACP → H+ + ddca + ACP | cytosol | 3.1.2.21, 3.1.2.14 | - | -
rxn05355: Dodecanoyl-[acyl-carrier protein]: malonyl-CoA | NADPH + H+ + (2E)-Dodecenoyl-[acp] → NADP + Dodecanoyl-ACP | cytosol | 1.3.1.10, 2.3.1.85 | - | -
rxn08433: fatty-acyl-ACP hydrolase | H2O + Decanoyl-ACP → H+ + Decanoate + ACP | cytosol | 3.1.2.14, 3.1.2.- | - | -
rxn05356: Decanoyl-[acyl-carrier protein]:malonyl-CoA | NADPH + H+ + (2E)-Decenoyl-[acp] → NADP + Decanoyl-ACP | cytosol | 1.3.1.10, 2.3.1.85 | - | -
rxn05346: butyryl-[acyl-carrier protein]:malonyl-[acyl-carrier-protein] | H+ + Butyryl-ACP + Malonyl-acyl-carrierprotein- → CO2 + 3-Oxohexanoyl-[acp] + ACP | cytosol | 2.3.1.41, 2.3.1.85, 2.3.1.86, 2.3.1.179, 2.3.1.180 | - | -
rxn05337: (3R)-3-Hydroxyhexanoyl-[acyl-carrier-protein]:NADP+ oxidoreductase | NADPH + H+ + 3-Oxohexanoyl-[acp] → NADP + D-3-Hydroxyhexanoyl-[acp] | cytosol | 1.1.1.100, 2.3.1.85, 2.3.1.86 | - | -
rxn05330: (3R)-3-Hydroxybutanoyl-[acyl-carrier-protein] hydro-lyase | D-3-Hydroxyhexanoyl-[acp] ⇌ H2O + (2E)-Hexenoyl-[acp] | cytosol | 2.3.1.85, 2.3.1.86, 4.2.1.58 | - | -
rxn05326: Hexanoyl-[acyl-carrier protein]:malonyl-CoA | NADH + H+ + (2E)-Hexenoyl-[acp] → NAD + Hexanoyl-ACP | cytosol | 1.3.1.9, 2.3.1.86 | - | -
rxn05350: hexanoyl-[acyl-carrier protein]:malonyl-[acyl-carrier-protein] | H+ + Hexanoyl-ACP + Malonyl-acyl-carrierprotein- → CO2 + 3-oxooctanoyl-acp + ACP | cytosol | 2.3.1.41, 2.3.1.85, 2.3.1.86, 2.3.1.179, 2.3.1.180 | - | -
rxn05341: (3R)-3-Hydroxyoctanoyl-[acyl-carrier-protein]:NADP+ oxidoreductase | NADPH + H+ + 3-oxooctanoyl-acp → NADP + (R)-3-Hydroxyoctanoyl-[acyl-carrier protein] | cytosol | 1.1.1.100, 2.3.1.85, 2.3.1.86 | - | -
rxn05334: (3R)-3-Hydroxybutanoyl-[acyl-carrier-protein] hydro-lyase | (R)-3-Hydroxyoctanoyl-[acyl-carrier protein] ⇌ H2O + (2E)-Octenoyl-[acp] | cytosol | 2.3.1.85, 2.3.1.86, 4.2.1.58, 4.2.1.59, 4.2.1.61 | - | -
rxn05325: Octanoyl-[acyl-carrier protein]:malonyl-CoA | NADH + H+ + (2E)-Octenoyl-[acp] → NAD + Octanoyl-ACP | cytosol | 1.3.1.9, 2.3.1.86 | - | -
rxn08438: fatty-acyl-ACP hydrolase | H2O + Octanoyl-ACP → H+ + octanoate + ACP | cytosol | 3.1.2.14, 3.1.2.- | - | -
rxn05352: Octanoyl-[acyl-carrier protein]:malonyl-CoA | NADPH + H+ + (2E)-Octenoyl-[acp] → NADP + Octanoyl-ACP | cytosol | 1.3.1.10, 2.3.1.85 | - | -
rxn05357: Hexanoyl-[acyl-carrier protein]:oxoacyl- and enoyl-reducing and | NADPH + H+ + (2E)-Hexenoyl-[acp] → NADP + Hexanoyl-ACP | cytosol | 1.3.1.10, 2.3.1.85 | - | -
rxn05347: Acyl-[acyl-carrier-protein]:malonyl-[acyl-carrier-protein] | H+ + Malonyl-acyl-carrierprotein- + Acetyl-ACP → CO2 + Acetoacetyl-ACP + ACP | cytosol | 2.3.1.41, 2.3.1.85, 2.3.1.86, 2.3.1.179, 2.3.1.180 | - | -
rxn05339: (3R)-3-Hydroxybutanoyl-[acyl-carrier protein]:NADP+ oxidoreductase | NADP + (R)-3-Hydroxybutanoyl-[acyl-carrier protein] ⇌ NADPH + H+ + Acetoacetyl-ACP | cytosol | 1.1.1.100, 2.3.1.85, 2.3.1.86 | - | -
rxn05329: (3R)-3-Hydroxybutanoyl-[acyl-carrier-protein] hydro-lyase | (R)-3-Hydroxybutanoyl-[acyl-carrier protein] ⇌ H2O + But-2-enoyl-[acyl-carrier protein] | cytosol | 4.2.1.58 | - | -
rxn05322: Butyryl-[acyl-carrier protein]:malonyl-CoA | NADH + H+ + But-2-enoyl-[acyl-carrier protein] → NAD + Butyryl-ACP | cytosol | 1.3.1.9, 2.3.1.86 | - | -
rxn05353: Butyryl-[acyl-carrier protein]:malonyl-CoA | NADPH + H+ + But-2-enoyl-[acyl-carrier protein] → NADP + Butyryl-ACP | cytosol | 1.3.1.10 | - | -
rxn06251: Oleoyl-[acyl-carrier-protein] hydrolase | H2O + Octadecenoyl-ACP → H+ + Oleate + ACP | cytosol | 3.1.2.14 | - | -
rxn07577: 3oxoacyl-acp reductase (c18:0) | NADPH + H+ + 3-Oxostearoyl-[acp] → NADP + 3-Hydroxystearoyl-[acp] | cytosol | 1.1.1.100 | - | -
rxn07579 | NADH + H+ + (2E)-Octadecenoyl-[acp] → NAD + Stearoyl-[acyl-carrier protein] | cytosol | 1.3.1.- | - | -
rxn09456: fatty-acyl-ACP hydrolase | H2O + Octadecanoyl-ACP → H+ + ocdca + ACP | cytosol | 3.1.2.14 | - | -